A KEGG organism pathway
Organism: Harmonia axyridis (harlequin ladybird) (Eukaryotes > Animals > Insects > Coleoptera)
Projected from a reference pathway through KEGG orthologs, so not all of it need apply to this organism.
Only part of this genome's gene assignments is listed here.

## Reaction sequence 1 (genes listed for only part of it)
Step 1: D-Ribulose 1,5-bisphosphate => 2-Phosphoglycolate + 3-Phospho-D-glycerate. Reaction R03140.
Step 2: 2-Phosphoglycolate => Glycolate. 2-Phosphoglycolate + H2O <=> Glycolate + Orthophosphate (R01334, EC 3.1.3.18). Catalysed by phosphoglycolate phosphatase: 123684250.
Step 3: Glycolate + Oxygen <=> Glyoxylate + Hydrogen peroxide (R00475, EC 1.1.3.15). Catalysed by (S)-2-hydroxy-acid oxidase: 123679268.
Step 4: Hydrogen peroxide => Oxygen. 2 Hydrogen peroxide <=> Oxygen + 2 H2O (R00009, EC 1.11.1.6). Catalysed by catalase: Cat (123672727).
Step 5: From the product of step 3: Glyoxylate + L-Glutamate => 2-Oxoglutarate + Glycine. Glycine + 2-Oxoglutarate <=> Glyoxylate + L-Glutamate (R00372, EC 2.6.1.44). Catalysed by alanine-glyoxylate transaminase / (R)-3-amino-2-methylpropionate-pyruvate transaminase: 123673541.
Alternative to step 5: Glyoxylate => Glycine. L-Alanine + Glyoxylate <=> Pyruvate + Glycine (R00369, EC 2.6.1.44). Catalysed by alanine-glyoxylate transaminase / (R)-3-amino-2-methylpropionate-pyruvate transaminase: 123673541.
Step 6: Glycine => L-Serine. 5,10-Methylenetetrahydrofolate + Glycine + H2O <=> Tetrahydrofolate + L-Serine (R00945, EC 2.1.2.1). Catalysed by glycine hydroxymethyltransferase: Shmt (123682363).
Step 7: L-Serine + Glyoxylate => Hydroxypyruvate + Glycine. Reaction R00588.
Step 8: Hydroxypyruvate => D-Glycerate. Reaction R01388 or R01392.
Step 9: D-Glycerate => 3-Phospho-D-glycerate. Reaction R01514.
Step 10: From the product of step 7: Glycine => Ammonia. Glycine + Tetrahydrofolate + NAD+ <=> 5,10-Methylenetetrahydrofolate + Ammonia + CO2 + NADH + H+ (R01221, EC 1.4.1.27). Catalysed by glycine cleavage system P protein (glycine dehydrogenase): 123681334; dihydrolipoyl dehydrogenase: 123680092; glycine cleavage system T protein (aminomethyltransferase): 123674996; glycine cleavage system H protein: ppl (123670573).

## Further reactions
Acetyl-CoA => Acetoacetyl-CoA. 2 Acetyl-CoA <=> CoA + Acetoacetyl-CoA (R00238, EC 2.3.1.9). Catalysed by acetyl-CoA C-acetyltransferase: Acat1 (123676079).
Propanoyl-CoA => (S)-Methylmalonyl-CoA. ATP + Propanoyl-CoA + HCO3- <=> ADP + Orthophosphate + (S)-Methylmalonyl-CoA (R01859, EC 6.4.1.3). Catalysed by propionyl-CoA carboxylase alpha subunit: 123678078; propionyl-CoA carboxylase beta subunit: 123678174.
Acetyl-CoA + Oxaloacetate <=> Citrate. Citrate + CoA <=> Acetyl-CoA + H2O + Oxaloacetate (R00351, EC 2.3.3.1). Catalysed by citrate synthase: kdn (123678977).
(S)-Malate <=> Oxaloacetate. (S)-Malate + NAD+ <=> Oxaloacetate + NADH + H+ (R00342, EC 1.1.1.37). Catalysed by malate dehydrogenase: Mdh1 (123685484); malate dehydrogenase: 123680152, 123681621.
L-Glutamate => L-Glutamine. ATP + L-Glutamate + Ammonia <=> ADP + Orthophosphate + L-Glutamine (R00253, EC 6.3.1.2). Catalysed by glutamine synthetase: 123672661.
Hydroxypyruvate <=> 2-Hydroxy-3-oxopropanoate (R01394, EC 5.3.1.22). Catalysed by hydroxypyruvate isomerase: Gip (123681053).
D-Glycerate => 2-Phospho-D-glycerate. D-Glycerate + ATP <=> 2-Phospho-D-glycerate + ADP (R08572, EC 2.7.1.165). Catalysed by glycerate 2-kinase: 123684098.
Acetate => Acetyl-CoA. ATP + Acetate + CoA <=> AMP + Diphosphate + Acetyl-CoA (R00235, EC 6.2.1.1). Catalysed by acetyl-CoA synthetase: AcCoAS (123672849).
N-Formylderivatives => Formate. L-Formylkynurenine + H2O <=> Formate + L-Kynurenine (R01959, EC 3.5.1.9). Catalysed by arylformamidase: 123688995.

Name of this pathway: Glyoxylate and dicarboxylate metabolism - Harmonia axyridis (harlequin ladybird)
KEGG pathway haxr00630
Class: Metabolism > Carbohydrate metabolism

## Modules complete in this genome
Glycine cleavage system (M00621)
